Pyrimidine metabolism in unclassified Ruminococcaceae (metagenomic species pangenome msp_1433)
Subsystem of Gut microbiome atlas model msp_1433, a genome-scale metabolic model of unclassified Ruminococcaceae (metagenomic species pangenome msp_1433). It holds 28 reactions.
The model file names no subsystems; reactions are grouped by the subsystem or pathway that their identifiers have in BiGG, VMH, KEGG or MetaCyc, so a group may be only a fragment of its pathway.

- ATP + CMP ⇌ ADP + CDP in the cytosol. ATP:CMP phosphotransferase (EC 2.7.4.14), no gene assigned.
- ATP + Cytidine → ADP + CMP in the cytosol. ATP:cytidine 5'-phosphotransferase (EC 2.7.1.48), no gene assigned.
- UTP + Cytidine → UDP + CMP in the cytosol. UTP:cytidine 5'-phosphotransferase (EC 2.7.1.48), no gene assigned.
- GTP + Cytidine → GDP + CMP in the cytosol. GTP:cytidine 5'-phosphotransferase (EC 2.7.1.48), no gene assigned.
- H2O + ATP + L-Glutamine + UTP → ADP + Phosphate + L-Glutamate + CTP + 2 H+ in the cytosol. UTP:ammonia ligase(ADP-forming) (EC 6.3.4.2), no gene assigned.
- H2O + 2 ATP + L-Glutamine + H2CO3 → 2 ADP + Phosphate + L-Glutamate + H+ + Carbamoylphosphate in the cytosol. Carbon-dioxide:L-glutamine amido-ligase (ADP-forming, (EC 6.3.5.5), no gene assigned.
- ITP + Cytidine → CMP + IDP in the cytosol. ITP:cytidine 5'-phosphotransferase (EC 2.7.1.48), no gene assigned.
- Phosphate + H+ + Thymidine ⇌ Thymine + deoxyribose-1-phosphate in the cytosol. Thymidine:orthophosphate deoxyribosyltransferase (EC 2.4.2.4), no gene assigned.
- Phosphate + H+ + Deoxyuridine ⇌ Uracil + deoxyribose-1-phosphate in the cytosol. deoxyuridine:orthophosphate 2-deoxy-D-ribosyltransferase (EC 2.4.2.1, 2.4.2.4, 2.4.2.23, 2.4.2.2), no gene assigned.
- Uracil + PRPP → PPi + UMP in the cytosol. UMP:pyrophosphate phosphoribosyltransferase (EC 2.4.2.9), no gene assigned.
- ATP + UMP ⇌ ADP + UDP in the cytosol. ATP:nucleoside-phosphate phosphotransferase (EC 2.7.4.4, 2.7.4.14, 2.7.4.22, 2.7.4.-), no gene assigned.
- Phosphate + H+ + Uridine ⇌ Uracil + Ribose 1-phosphate in the cytosol. Uridine:orthophosphate ribosyltransferase (EC 2.4.2.2, 2.4.2.3), no gene assigned.
- Phosphate + H+ + Cytidine ⇌ Cytosine + Ribose 1-phosphate in the cytosol. Cytidine:orthophosphate alpha-D-ribosyltransferase (EC 2.4.2.2), no gene assigned.
- NADH + H+ + Orotate → NAD + S-Dihydroorotate in the cytosol. (S)-Dihydroorotate:(acceptor) oxidoreductase (EC 1.3.1.14, 1.3.99.11, 1.3.3.2), no gene assigned.
- H2O + H+ + Cytidine → NH3 + Uridine in the cytosol. Cytidine aminohydrolase (EC 3.5.4.5), no gene assigned.
- ATP + Uridine → ADP + UMP in the cytosol. ATP:uridine 5'-phosphotransferase (EC 2.7.1.48), no gene assigned.
- UTP + Uridine → UDP + UMP in the cytosol. UTP:uridine 5'-phosphotransferase (EC 2.7.1.48), no gene assigned.
- GTP + Uridine → GDP + UMP in the cytosol. GTP:uridine 5'-phosphotransferase (EC 2.7.1.48), no gene assigned.
- ITP + Uridine → IDP + UMP in the cytosol. ITP:uridine 5'-phosphotransferase (EC 2.7.1.48), no gene assigned.
- dGTP + Uridine → UMP + dGDP in the cytosol. dGTP:uridine 5'-phosphotransferase (EC 2.7.1.48), no gene assigned.
- Uridine + dUTP → UMP + dUDP in the cytosol. dUTP:uridine 5'-phosphotransferase (EC 2.7.1.48), no gene assigned.
- dGTP + Cytidine → CMP + dGDP in the cytosol. dGTP:cytidine 5'-phosphotransferase (EC 2.7.1.48), no gene assigned.
- ATP + dTMP ⇌ ADP + dTDP in the cytosol. ATP:dTMP phosphotransferase (EC 2.7.4.12, 2.7.4.9), no gene assigned.
- H2O + H+ + Deoxycytidine → NH3 + Deoxyuridine in the cytosol. Deoxycytidine aminohydrolase (EC 3.5.4.14, 3.5.4.5), no gene assigned.
- ATP + Deoxyuridine → ADP + dUMP in the cytosol. ATP:deoxyuridine 5'-phosphotransferase (EC 2.7.1.21), no gene assigned.
- ATP + Pseudouridine → ADP + Pseudouridine 5'-phosphate in the cytosol. ATP:pseudouridine 5'-phosphotransferase (EC 2.7.1.83), no gene assigned.
- UTP + trdrd → H2O + dUTP + trdox in the cytosol. Ribonucleotide reductase: UTP (EC 1.17.4.2), no gene assigned.
- dUTP + Cytidine → CMP + dUDP in the cytosol. dUTP:cytidine 5'-phosphotransferase (EC 2.7.1.48), no gene assigned.